DTTP biosynthesis in Nakamurella panacisegetis

Class: Pyrimidine metabolism. Proteins placed by automatic annotation (unreviewed entries).

Member: thymidylate synthase (EC 2.1.1.45). Genes: thyA (SAMN04515671_3824, A0A1H0RZ57)
  dUMP + (6R)-5,10-methylene-5,6,7,8-tetrahydrofolate = 7,8-dihydrofolate + dTMP [RHEA:12104]
